Ubiquinone biosynthesis in Desulfotomaculum nigrificans CO-1-SRB

Genome GCF_000214435.1 (Clostridia); 5 of 9 orthologous groups present.

- UbiA, 4-hydroxybenzoate polyprenyltransferase (COG0382; EC 2.5.1.39): DESCA_RS08225 (WP_013810267.1, 289 aa)
  an all-trans-polyprenyl diphosphate + 4-hydroxybenzoate = a 4-hydroxy-3-(all-trans-polyprenyl)benzoate + diphosphate
- UbiD, 3-polyprenyl-4-hydroxybenzoate decarboxylase catalytic subunit (COG0043; EC 4.1.1.98): DESCA_RS08230 (WP_013810268.1, 481 aa), DESCA_RS09855 (WP_013810443.1, 447 aa)
  a 4-hydroxy-3-(all-trans-polyprenyl)benzoate + H(+) = a 2-(all-trans-polyprenyl)phenol + CO2
- UbiX, 3-polyprenyl-4-hydroxybenzoate decarboxylase partner subunit (COG0163; EC 2.5.1.129): DESCA_RS09965 (WP_013810451.1, 193 aa)
  dimethylallyl phosphate + FMNH2 = prenylated FMNH2 + phosphate
- AarF, Probable protein kinase of UbiI (COG0661): DESCA_RS10200 (WP_013810480.1, 555 aa)
- UbiG, 2-polyprenyl-6-hydroxyphenol methylase (COG2227; EC 2.1.1.222): DESCA_RS00035 (WP_003545528.1, 312 aa), DESCA_RS04660 (WP_013809899.1, 783 aa), DESCA_RS10100 (WP_234702062.1, 229 aa), DESCA_RS11865 (WP_003540083.1, 251 aa), DESCA_RS14120 (WP_013809896.1, 741 aa), DESCA_RS14210 (WP_013810839.1, 803 aa), DESCA_RS14310 (WP_234702019.1, 44 aa)
  a 3-(all-trans-polyprenyl)benzene-1,2-diol + S-adenosyl-L-methionine = a 2-methoxy-6-(all-trans-polyprenyl)phenol + S-adenosyl-L-homocysteine + H(+)
Not found in this genome: UbiC (COG3161), UbiH (COG0654), COQ7 (COG2941), COQ4 (COG5031)
